One subsystem of EMBL GEMs Chryseobacterium aquaticum KCTC 12483, a genome-scale metabolic model of Chryseobacterium aquaticum KCTC 12483: 3 reactions and 3 genes.
The model file names no subsystems; reactions are grouped by the subsystem or pathway that their identifiers have in BiGG, VMH, KEGG or MetaCyc, so a group may be only a fragment of its pathway.

1. Glycine C acetyltransferase  irreversible, EC 2.3.1.37
   L-2-Amino-3-oxobutanoate + CoA -> Acetyl-CoA + Glycine  (cytosol)
   Genes: WP_056015602.1

2. L-allo-Threonine Aldolase, EC 4.1.2.5
   L-Allo-threonine -> Acetaldehyde + Glycine  (cytosol)
   Genes: WP_056010415.1

3. Threonine aldolase, EC 4.1.2.5
   L-Threonine -> Acetaldehyde + Glycine  (cytosol)
   Genes: WP_056010415.1 or WP_056014380.1

Subsystem: Glycine, serine, alanine, and threonine metabolism